Protein sumoylation in Lachancea fermentati

Class: Protein modification. Proteins placed by automatic annotation (unreviewed entries).

Other members. Genes: LAFE_0F04214G (A0A1G4MEQ9), LAFE_0F11650G (A0A1G4MFG7), LAFE_0F15456G (A0A1G4MGG4)
